Organism: Auxenochlorella protothecoides. Proteins placed by automatic annotation (unreviewed entries).

Sub-pathway: isopentenyl diphosphate from 1-deoxy-D-xylulose 5-phosphate
Step 4 of 6: 2-C-methyl-D-erythritol 2,4-cyclodiphosphate synthase (EC 4.6.1.12). Genes: F751_4291 (A0A087SA93)
  4-CDP-2-C-methyl-D-erythritol 2-phosphate = 2-C-methyl-D-erythritol 2,4-cyclic diphosphate + CMP [RHEA:23864]

Pathway: isopentenyl diphosphate biosynthesis via DXP pathway (isoprenoid biosynthesis) in Auxenochlorella protothecoides.
